Organism: Alishewanella jeotgali KCTC 22429. Proteins placed by automatic annotation (unreviewed entries).

Sub-pathway: 2-amino-4-hydroxy-6-hydroxymethyl-7,8-dihydropteridine diphosphate from 7,8-dihydroneopterin triphosphate
Step 3 of 4: dihydroneopterin aldolase (EC 4.1.2.25); 7,8-dihydroneopterin epimerase (EC 5.1.99.8). Genes: AJE_11854 (H3ZG74)
  7,8-dihydroneopterin = 6-hydroxymethyl-7,8-dihydropterin + glycolaldehyde [RHEA:10540]
  7,8-dihydroneopterin = 7,8-dihydromonapterin [RHEA:45328]

Sub-pathway: 7,8-dihydrofolate from 2-amino-4-hydroxy-6-hydroxymethyl-7,8-dihydropteridine diphosphate and 4-aminobenzoate
Step 1 of 2: dihydropteroate synthase (EC 2.5.1.15). Genes: folP (AJE_04630, H3ZC56), AJE_08225 (H3ZE63)
  (7,8-dihydropterin-6-yl)methyl diphosphate + 4-aminobenzoate = 7,8-dihydropteroate + diphosphate [RHEA:19949]
Step 2 of 2: tetrahydrofolate synthase (EC 6.3.2.17); dihydrofolate synthase (EC 6.3.2.12). Genes: AJE_14295 (H3ZHK1)
  (6S)-5,6,7,8-tetrahydrofolyl-(gamma-L-Glu)(n) + L-glutamate + ATP = (6S)-5,6,7,8-tetrahydrofolyl-(gamma-L-Glu)(n+1) + ADP + phosphate + H(+) [RHEA:10580]
  7,8-dihydropteroate + L-glutamate + ATP = 7,8-dihydrofolate + ADP + phosphate + H(+) [RHEA:23584]
  (6R)-5,10-methylenetetrahydrofolyl-(gamma-L-Glu)(n) + L-glutamate + ATP = (6R)-5,10-methylenetetrahydrofolyl-(gamma-L-Glu)(n+1) + ADP + phosphate + H(+) [RHEA:51912]
  10-formyltetrahydrofolyl-(gamma-L-Glu)(n) + L-glutamate + ATP = 10-formyltetrahydrofolyl-(gamma-L-Glu)(n+1) + ADP + phosphate + H(+) [RHEA:51904]

Sub-pathway: 5,6,7,8-tetrahydrofolate from 7,8-dihydrofolate
Step 1 of 1: dihydrofolate reductase (EC 1.5.1.3). Genes: AJE_11594 (H3ZG22)
  (6S)-5,6,7,8-tetrahydrofolate + NADP(+) = 7,8-dihydrofolate + NADPH + H(+) [RHEA:15009]

Not placed at a step:
Other members. Genes: AJE_11859 (H3ZG75), AJE_13045 (H3ZGV9)

Pathway: tetrahydrofolate biosynthesis (cofactor biosynthesis) in Alishewanella jeotgali KCTC 22429.
